Streptomycin biosynthesis - Xanthomonas citri subsp. citri 306
KEGG pathway xac00521
Organism: Xanthomonas citri subsp. citri 306 (Prokaryotes > Bacteria > other Gammaproteobacteria > Xanthomonas)
Genes are placed on KEGG's reference pathway by orthology. The organism may not use every step.
Class: Metabolism > Biosynthesis of other secondary metabolites

Streptomycin is an aminocyclitol-aminoglycoside antibiotic produced by Streptomyces griseus. Streptomycin consists of aminocyclitol (streptidine), 6-deoxyhexose (streptose), and N-methyl-L-glucosamine moieties, which are formed by independent biosynthetic pathways. All of the moieties are derived from D-glucose. The streptidine moiety is synthesized via myo-inositol, which is then oxidized at C-1 and transaminated to give scyllo-inosamine. After phosphorylation, the compound is transamidinated by arginine. The same procedure is repeated at the C-3 position. The streptose moiety is made from D-glucose via a dTDP-glucose pathway. The exact biosynthetic route for the N-methyl-L-glucosamine moiety is unknown, though the biosynthetic gene cluster have been proposed.

## dTDP-L-Rha biosynthesis, Glc-1P => dTDP-L-Rha (module M00793, complete in this genome)
1) D-Glucose 1-phosphate => dTDP-glucose. dTTP + D-Glucose 1-phosphate <=> Diphosphate + dTDP-glucose (R02328, EC 2.7.7.24). Catalysed by glucose-1-phosphate thymidylyltransferase: rmlA (XAC3584).
2) dTDP-glucose => dTDP-4-oxo-6-deoxy-D-glucose. dTDP-glucose <=> dTDP-4-oxo-6-deoxy-D-glucose + H2O (R06513, EC 4.2.1.46). Catalysed by dTDP-glucose 4,6-dehydratase: rmlB (XAC3585).
3) dTDP-4-oxo-6-deoxy-D-glucose <=> dTDP-4-dehydro-beta-L-rhamnose (R06514, EC 5.1.3.13). Catalysed by dTDP-4-dehydrorhamnose 3,5-epimerase: rmlC (XAC3583).
4) dTDP-4-dehydro-beta-L-rhamnose => dTDP-L-rhamnose. dTDP-L-rhamnose + NADP+ <=> dTDP-4-dehydro-beta-L-rhamnose + NADPH + H+ (R02777, EC 1.1.1.133). Catalysed by dTDP-4-dehydrorhamnose reductase: rmlD (XAC3582).

## Further reactions
- D-Glucose 1-phosphate <=> D-Glucose 6-phosphate (R08639, EC 5.4.2.2). Catalysed by phosphomannomutase / phosphoglucomutase: xanA (XAC3579), algC (XAC3912).
- 1D-myo-Inositol 3-phosphate => myo-Inositol. 1D-myo-Inositol 3-phosphate + H2O <=> myo-Inositol + Orthophosphate (R01187, EC 3.1.3.25). Catalysed by myo-inositol-1(or 4)-monophosphatase: suhB (XAC2385).
- D-Glucose => D-Glucose 6-phosphate. ATP + D-Glucose <=> ADP + D-Glucose 6-phosphate (R00299, EC 2.7.1.2). Catalysed by glucokinase: glk (XAC2070), glk (XAC3120), glk (XAC3070).

## Modules complete in this genome
- dTDP-L-Rha biosynthesis, Glc-1P => dTDP-L-Rha (M00793)
